Glycine biosynthesis in Adhaeribacter swui

Class: Amino-acid biosynthesis. Proteins placed by automatic annotation (unreviewed entries).

Sub-pathway: glycine from L-serine
Step 1 of 1: glycine hydroxymethyltransferase (EC 2.1.2.1). Genes: glyA (HUW51_07625, A0A7G7G618)
  (6R)-5,10-methylene-5,6,7,8-tetrahydrofolate + glycine + H2O = (6S)-5,6,7,8-tetrahydrofolate + L-serine [RHEA:15481]
